# Inositol phosphate metabolism - Duncaniella sp. B8
KEGG pathway dun00562
Organism: Duncaniella sp. B8 (Prokaryotes > Bacteria > Bacteroidota > Duncaniella)
Projected from a reference pathway through KEGG orthologs, so not all of it need apply to this organism.
Class: Metabolism > Carbohydrate metabolism

[Reactions]
- 1D-myo-Inositol 3-phosphate => myo-Inositol. 1D-myo-Inositol 3-phosphate + H2O <=> myo-Inositol + Orthophosphate (R01187, EC 3.1.3.25). Catalysed by myo-inositol-1(or 4)-monophosphatase: FDZ78_11535.
- Inositol 1-phosphate => myo-Inositol. Inositol 1-phosphate + H2O <=> myo-Inositol + Orthophosphate (R01185, EC 3.1.3.25). Catalysed by myo-inositol-1(or 4)-monophosphatase: FDZ78_11535.
- Glycerone phosphate => D-Glyceraldehyde 3-phosphate. D-Glyceraldehyde 3-phosphate <=> Glycerone phosphate (R01015, EC 5.3.1.1). Catalysed by triosephosphate isomerase (TIM): FDZ78_13885.
- myo-Inositol 4-phosphate => myo-Inositol. myo-Inositol 4-phosphate + H2O <=> myo-Inositol + Orthophosphate (R01186, EC 3.1.3.25). Catalysed by myo-inositol-1(or 4)-monophosphatase: FDZ78_11535.
- D-Glucose 6-phosphate <=> 1D-myo-Inositol 3-phosphate (R07324, EC 5.5.1.4). Catalysed by myo-inositol-1-phosphate synthase: FDZ78_05935.
